Lipoprotein biosynthesis (signal peptide cleavage) in Nautilia profundicola AmH

Class: Protein modification. Proteins placed by automatic annotation (unreviewed entries).

Other members. Genes: lspA (NAMH_1392, B9L5Z6)
